Gluconeogenesis in Lactobacillus psittaci DSM 15354

Class: Carbohydrate biosynthesis. Proteins placed by automatic annotation (unreviewed entries).

Member: pyruvate, water dikinase (EC 2.7.9.2). Genes: FC23_GL000013 (A0A0R1S3F3)
  pyruvate + ATP + H2O = phosphoenolpyruvate + AMP + phosphate + 2 H(+) [RHEA:11364]
Member: glucose-6-phosphate isomerase (EC 5.3.1.9). Genes: pgi (FC23_GL000667, A0A0R1SBC2)
  alpha-D-glucose 6-phosphate = beta-D-fructose 6-phosphate [RHEA:11816]
Member: triose-phosphate isomerase (EC 5.3.1.1). Genes: tpiA (FC23_GL000152, A0A0R1S4S9)
  D-glyceraldehyde 3-phosphate = dihydroxyacetone phosphate [RHEA:18585]
